Iron-sulfur cluster biosynthesis in Linderina pennispora

Class: Cofactor biosynthesis. Proteins placed by automatic annotation (unreviewed entries).

Other members. Genes: DL89DRAFT_225839 (A0A1Y1W2H8)
